Menaquinone biosynthesis in Chitinophaga dinghuensis

Class: Quinol/quinone metabolism. Proteins placed by automatic annotation (unreviewed entries).

Sub-pathway: menaquinol from 1,4-dihydroxy-2-naphthoate
Step 2 of 2: demethylmenaquinone methyltransferase (EC 2.1.1.163). Genes: menG (CLV59_111154, A0A327VLG7)
  a 2-demethylmenaquinol + S-adenosyl-L-methionine = a menaquinol + S-adenosyl-L-homocysteine + H(+) [RHEA:42640]

Not placed at a step:
Member: futalosine hydrolase (EC 3.2.2.26). Genes: mqnB (CLV59_11147, A0A327VL75)
  futalosine + H2O = dehypoxanthine futalosine + hypoxanthine [RHEA:25904]
Member: aminodeoxyfutalosine synthase (EC 2.5.1.120). Genes: mqnE (CLV59_11345, A0A327VHC6)
  3-[(1-carboxyvinyl)-oxy]benzoate + S-adenosyl-L-methionine + H2O = 6-amino-6-deoxyfutalosine + hydrogencarbonate + L-methionine + H(+) [RHEA:33075]
Member: 5,8-dihydroxy-2-naphthoate synthase (EC 4.1.99.29). Genes: mqnD (CLV59_11148, A0A327VM89)
  cyclic dehypoxanthinylfutalosinate = 1,4-dihydroxy-6-naphthoate + dihydroxyacetone [RHEA:33087]
Member: chorismate dehydratase (EC 4.2.1.151). Genes: mqnA (CLV59_106370, A0A327VTU1)
  chorismate = 3-[(1-carboxyvinyl)-oxy]benzoate + H2O [RHEA:40051]
